Sulfur metabolism in unclassified Desulfovibrio (metagenomic species pangenome msp_1848)
Subsystem of Gut microbiome atlas model msp_1848, a genome-scale metabolic model of unclassified Desulfovibrio (metagenomic species pangenome msp_1848). It holds 3 reactions.
The model file names no subsystems; reactions are grouped by the subsystem or pathway that their identifiers have in BiGG, VMH, KEGG or MetaCyc, so a group may be only a fragment of its pathway.

reaction | equation | compartment | EC | gene rule | PMID
rxn00360: 3'-Phospho-5'-adenylyl sulfate 3'(2')-phosphohydrolase | H2O + 3-phosphoadenylylsulfate → Phosphate + H+ + APS | cytosol | 3.1.3.7 | - | -
rxn11934: AMP,sulfite:(FAD) oxidoreductase | APS + FADH2 → FAD + AMP + Sulfite | cytosol | 1.8.99.2 | - | -
rxn00565: Sulfur:oxygen oxidoreductase | H2O + O2 + S → H+ + Sulfite | cytosol | 1.13.11.18 | - | -